KBase model GCF_000739065.1: One carbon pool by folate
Organism: Methanocaldococcus bathoardescens
3 reactions.
The model file names no subsystems; reactions are grouped by the subsystem or pathway that their identifiers have in BiGG, VMH, KEGG or MetaCyc, so a group may be only a fragment of its pathway.

1. 5,6,7,8-Tetrahydrofolate:NADP+ oxidoreductase (rxn00686_c0), EC 1.5.1.3
   NADPH + H+ + Dihydrofolate => NADP + Tetrahydrofolate  (cytosol)

2. 10-formyltetrahydrofolate:NADP+ oxidoreductase (rxn00688_c0), EC 1.5.1.6
   NADPH + CO2 + H+ + Tetrahydrofolate => H2O + NADP + 10-Formyltetrahydrofolate  (cytosol)

3. 5-methyltetrahydrofolate:NAD+ oxidoreductase (rxn04954_c0), EC 1.5.1.20
   NADH + H+ + 5-10-Methylenetetrahydrofolate => NAD + 5-Methyltetrahydrofolate  (cytosol)